# RNA processing > RNA surveillance > mRNA deadenylation-dependent decay > mRNA decapping complex > regulatory component DCP1

Organism: Setaria italica
Source: MapMan bin assignment (PLAZA 5.0)

Genes assigned to this bin (3):
- Seita.7G298500
- Seita.2G099100
- Seita.9G020700

Identifier: 16.4.2.2.1
Parent bin: RNA processing > RNA surveillance > mRNA deadenylation-dependent decay > mRNA decapping complex
